AMP biosynthesis via de novo pathway in Chryseobacterium antibioticum

Class: Purine metabolism. Proteins placed by automatic annotation (unreviewed entries).

Sub-pathway: AMP from IMP
Step 1 of 2: adenylosuccinate synthase (EC 6.3.4.4). Genes: purA (HHL23_00900, A0A7Y0AJA3), purA (HHL23_03490, A0A7Y0AK62), purA (HHL23_12070, A0A7Y0ANL8)
  IMP + L-aspartate + GTP = N(6)-(1,2-dicarboxyethyl)-AMP + GDP + phosphate + 2 H(+) [RHEA:15753]
Step 2 of 2: adenylosuccinate lyase (EC 4.3.2.2). Genes: HHL23_21880 (A0A7Y0ARZ5)
  (2S)-2-[5-amino-1-(5-phospho-beta-D-ribosyl)imidazole-4-carboxamido]succinate = 5-amino-1-(5-phospho-beta-D-ribosyl)imidazole-4-carboxamide + fumarate [RHEA:23920]
  N(6)-(1,2-dicarboxyethyl)-AMP = fumarate + AMP [RHEA:16853]
